# Motor proteins - Chlamydotis macqueenii (Macqueen's bustard)
KEGG pathway cmac04814
Organism: Chlamydotis macqueenii (Macqueen's bustard) (Eukaryotes > Animals > Birds > other Neoaves)
The steps and any description are KEGG's general ones. This genome's genes are matched to them by orthology.
Class: Cellular Processes > Cell motility

## Genes
DYNC1H1 (104479815): LOW QUALITY PROTEIN: cytoplasmic dynein 1 heavy chain 1 [K10413]
DYNC1I2 (104472964): cytoplasmic dynein 1 intermediate chain 2-like [K10415]
DYNC1LI2 (104473877): cytoplasmic dynein 1 light intermediate chain 2 [K10416]
DYNC1LI1 (104476769): cytoplasmic dynein 1 light intermediate chain 1 [K10416]
DYNC2LI1 (104475763): LOW QUALITY PROTEIN: cytoplasmic dynein 2 light intermediate chain 1 [K10417]
104475662: dynein light chain 1, cytoplasmic-like [K10418]
DYNLL1 (104475512): dynein light chain 1, cytoplasmic [K10418]
DYNLL2 (104475346): dynein light chain 2, cytoplasmic [K10418]
DYNLRB1 (104475043): dynein light chain roadblock-type 1 [K10419]
DYNLRB2 (104486360): dynein light chain roadblock-type 2 [K10419]
DYNLT3 (104478869): dynein light chain Tctex-type 3 [K10420]
DYNLT1 (104474857): dynein light chain Tctex-type 1 [K10420]
DYNLT2 (104474781): tctex1 domain-containing protein 3 [K25419]
DYNLT5 (104475466): tctex1 domain-containing protein 1 [K25421]
DNAH8 (104473082): dynein heavy chain 8, axonemal [K10408]
DNAH1 (104485079): dynein heavy chain 1, axonemal [K10408]
DNAH9 (104481158): dynein heavy chain 9, axonemal [K10408]
DNAH10 (104477549): dynein heavy chain 10, axonemal [K10408]
DNAI3 (104479478): WD repeat-containing protein 63 [K24722]
DNAL1 (104486831): dynein light chain 1, axonemal [K10411]
DNAL4 (104487633): dynein light chain 4, axonemal [K10412]
DCTN3 (104473798): dynactin subunit 3 [K10425]
DCTN4 (104482901): dynactin subunit 4 [K10426]
DCTN5 (104474757): dynactin subunit 5 [K10427]
DCTN6 (104478892): dynactin subunit 6 [K10428]
ACTR1A (104475887): alpha-centractin [K16575]
ACTR10 (104473630): actin-related protein 10 [K16576]
CAPZA2 (104474459): F-actin-capping protein subunit alpha-2 [K10364]
CAPZA1 (104473480): F-actin-capping protein subunit alpha-1 [K10364]
CAPZB (104486283): F-actin-capping protein subunit beta isoform X1 [K10365]
BICDL1 (104474351): bicaudal D-related protein 1 [K16756]
104483372: tubulin alpha-1A chain-like [K07374]
104474787: tubulin alpha-3 chain [K07374]
104480334: tubulin alpha-3 chain [K07374]
104476675: tubulin alpha-2 chain [K07374]
104474648: tubulin alpha-8 chain [K07374]
104477669: tubulin alpha-5 chain [K07374]
104482654: tubulin alpha-8 chain [K07374]
TUBB6 (104484398): tubulin beta-6 chain [K07375]
TUBB1 (104474578): tubulin beta-6 chain [K07375]
TUBB4B (104482067): tubulin beta chain isoform X1 [K07375]
TUBD1 (104486536): tubulin delta chain isoform X1 [K10390]
TUBE1 (104477933): tubulin epsilon chain [K10391]
KIF5B (104473417): kinesin-1 heavy chain [K10396; EC 5.6.1.3]
KIF5C (104487808): kinesin heavy chain isoform 5C [K10396; EC 5.6.1.3]
KLC1 (104485817): kinesin light chain 1 isoform X1 [K10407]
KLC4 (104486005): kinesin light chain 1-like [K10407]
KIF3A (104480804): kinesin-like protein KIF3A [K10394]
KIF3B (104474218): kinesin-like protein KIF3B [K20196]
KIFAP3 (104486567): LOW QUALITY PROTEIN: kinesin-associated protein 3 [K25388]
KIF3C (104478798): kinesin-like protein KIF3C [K20197]
KIF17 (104475476): kinesin-like protein KIF17 [K20198]
KIF1B (104480360): kinesin-like protein KIF1B isoform X1 [K10392]
KIF13B (104483179): kinesin-like protein KIF13B [K17914]
KIF13A (104473894): kinesin-like protein KIF13A [K17914]
KIF14 (104487293): kinesin-like protein KIF14 [K17915]
STARD9 (104479555): stAR-related lipid transfer protein 9 [K16491]
KIF4A (104472990): chromosome-associated kinesin KIF4A [K10395]
KIF7 (104481579): kinesin-like protein KIF7 [K18806]
KIF21A (104484340): kinesin-like protein KIF21A [K24185]
KIF21B (104476304): LOW QUALITY PROTEIN: kinesin-like protein KIF21B [K24185]
KIF27 (104473249): kinesin-like protein KIF27 [K24186]
KIF11 (104472998): kinesin-like protein KIF11 [K10398]
104475105: kinesin-like protein KIF20A [K10402]
KIF20B (104481678): kinesin-like protein KIF20B [K10402]
KIF20A (104473739): kinesin-like protein KIF20A isoform X1 [K10402]
KIF23 (104479305): kinesin-like protein KIF23 [K17387]
CENPE (104487038): centromere-associated protein E [K11498]
KIF18A (104481444): kinesin-like protein KIF18A [K10401]
KIF18B (104483689): kinesin-like protein KIF18B [K26156]
KIF9 (104479036): kinesin-like protein KIF9 [K10397]
KIF6 (104474227): kinesin-like protein KIF6 [K10397]
KIF26B (104487553): kinesin-like protein KIF26B [K10404]
KIF26A (104477783): kinesin-like protein KIF26A [K10404]
KIF15 (104479967): kinesin-like protein KIF15 [K10400]
KIF24 (104478301): kinesin-like protein KIF24 [K10393]
KIF2C (104478811): kinesin-like protein KIF2C [K10393]
KIF2A (104484395): kinesin-like protein KIF2A isoform X1 [K10393]
KIFC3 (104477274): kinesin-like protein KIFC3 [K10406]
KIF25 (104481251): kinesin-like protein KIF25 [K18627]
MYO1H (104475154): unconventional myosin-Ih [K10356]
MYO1E (104479940): unconventional myosin-Ie [K10356]
MYO1C (104485746): unconventional myosin-Ic [K10356]
MYO1B (104476581): unconventional myosin-Ib [K10356]
MYO1D (104474776): unconventional myosin-Id [K10356]
MYO3B (104478492): LOW QUALITY PROTEIN: myosin-IIIb-like [K08834; EC 2.7.11.1]
MYO3A (104480578): myosin-IIIa [K08834; EC 2.7.11.1]
104481215: LOW QUALITY PROTEIN: unconventional myosin-Vb-like [K10357]
MYO5A (104486833): LOW QUALITY PROTEIN: unconventional myosin-Va-like [K10357]
MYO5B (104477724): unconventional myosin-Vb [K10357]
MYO5C (104474470): unconventional myosin-Vc [K10357]
MYO6 (104485115): unconventional myosin-VI [K10358]
MYO7A (104487246): unconventional myosin-VIIa [K10359]
MYO7B (104483614): unconventional myosin-VIIb [K21868]
MYO9B (104477930): LOW QUALITY PROTEIN: unconventional myosin-IXb [K10360]
MYO9A (104478026): unconventional myosin-IXa-like [K10360]
MYO10 (104473471): unconventional myosin-X [K12559]
104482530: unconventional myosin-X-like [K12559]
MYO16 (104483114): LOW QUALITY PROTEIN: unconventional myosin-XVI-like [K17481]
MYO19 (104484539): unconventional myosin-XIX [K25838]
MYH7B (104483452): LOW QUALITY PROTEIN: myosin-7B-like [K24220]
104473060: myosin-3-like [K24220]
104475019: myosin-3 [K24220]
MYH15 (104476757): myosin-15 [K24220]
104476946: myosin-3-like [K24220]
MYH10 (104483622): myosin-10 [K10352]
MYH11 (104483634): LOW QUALITY PROTEIN: myosin-11 [K10352]
MYH9 (104478743): myosin-9 [K10352]
MYL1 (104486464): myosin light chain 1/3, skeletal muscle isoform isoform X1 [K05738]
MYL3 (104474947): myosin light chain 1, cardiac muscle [K12749]
MYL2 (104482128): myosin regulatory light chain 2A, cardiac muscle isoform [K10351]
MYL9 (104484091): myosin regulatory light polypeptide 9-like [K12755]
MYL10 (104478932): myosin regulatory light chain 2B, cardiac muscle isoform [K12756]
104483381: myosin regulatory light chain 2, smooth muscle minor isoform isoform X1 [K12757]
104483607: myosin regulatory light chain 2, smooth muscle minor isoform-like isoform X1 [K12757]
ACTA1 (104474387): actin, alpha skeletal muscle-like isoform X1 [K10354]
ACTA2 (104484133): actin, aortic smooth muscle isoform X1 [K12313]
104474300: actin, alpha cardiac muscle 1-like [K12314]
ACTC1 (104474231): actin, alpha cardiac muscle 1 [K12314]
ACTB (104480722): actin, cytoplasmic 2 isoform X1 [K05692]
104485657: actin, cytoplasmic type 5 isoform X1 [K05692]
TNNC1 (104478244): troponin C, slow skeletal and cardiac muscles isoform X1 [K05865]
TNNI1 (104473530): troponin I, slow skeletal muscle [K10371]
TNNI2 (104482984): troponin I, fast skeletal muscle [K12043]
TNNT3 (104487742): troponin T, fast skeletal muscle isoform X1 [K12046]
TNNT2 (104475280): troponin T, cardiac muscle isoform X1 [K12045]
TPM1 (104475697): tropomyosin alpha-3 chain-like isoform X1 [K10373]
TPM3 (104485871): tropomyosin alpha-3 chain isoform X1 [K09290]
104486035: tropomyosin beta chain-like isoform X1 [K09290]
TPM4 (104474963): tropomyosin alpha-4 chain [K10375]
